# Folate biosynthesis - Deefgea tanakiae
KEGG pathway dtk00790
Organism: Deefgea tanakiae (Prokaryotes > Bacteria > Betaproteobacteria > Deefgea)
Derived from the reference map by orthology, which does not show that the pathway is active here.
Class: Metabolism > Metabolism of cofactors and vitamins

## Tetrahydrofolate biosynthesis, GTP => THF (module M00126, complete in this genome)
(1) GTP => Formamidopyrimidine nucleoside triphosphate. GTP + H2O <=> Formamidopyrimidine nucleoside triphosphate (R00428, EC 3.5.4.16). Catalysed by GTP cyclohydrolase IB: folE2 (K4H28_11245).
(2) Formamidopyrimidine nucleoside triphosphate => 2,5-Diaminopyrimidine nucleoside triphosphate. Formamidopyrimidine nucleoside triphosphate + H2O <=> 2,5-Diaminopyrimidine nucleoside triphosphate + Formate (R05046, EC 3.5.4.16). Catalysed by GTP cyclohydrolase IB: folE2.
(3) 2,5-Diaminopyrimidine nucleoside triphosphate <=> 2,5-Diamino-6-(5'-triphosphoryl-3',4'-trihydroxy-2'-oxopentyl)-amino-4-oxopyrimidine (R05048, EC 3.5.4.16). Catalysed by GTP cyclohydrolase IB: folE2.
(4) 2,5-Diamino-6-(5'-triphosphoryl-3',4'-trihydroxy-2'-oxopentyl)-amino-4-oxopyrimidine => 7,8-Dihydroneopterin 3'-triphosphate. 7,8-Dihydroneopterin 3'-triphosphate + H2O <=> 2,5-Diamino-6-(5'-triphosphoryl-3',4'-trihydroxy-2'-oxopentyl)-amino-4-oxopyrimidine (R04639, EC 3.5.4.16). Catalysed by GTP cyclohydrolase IB: folE2.
(5) 7,8-Dihydroneopterin 3'-triphosphate => Dihydroneopterin phosphate. 7,8-Dihydroneopterin 3'-triphosphate + H2O <=> Dihydroneopterin phosphate + Diphosphate (R04638, EC 3.6.1.67). Catalysed by dihydroneopterin triphosphate diphosphatase: nudB (K4H28_06130).
(6) Dihydroneopterin phosphate => 7,8-Dihydroneopterin. Reaction R04621. No gene is listed for this step.
- Alternative to steps 5-6: 7,8-Dihydroneopterin 3'-triphosphate => 7,8-Dihydroneopterin. 7,8-Dihydroneopterin 3'-triphosphate + 3 H2O <=> 7,8-Dihydroneopterin + 3 Orthophosphate (R04620, EC 3.1.3.1). Catalysed by alkaline phosphatase D: K4H28_07545.
(7) 7,8-Dihydroneopterin => 6-(Hydroxymethyl)-7,8-dihydropterin. 7,8-Dihydroneopterin <=> Glycolaldehyde + 6-(Hydroxymethyl)-7,8-dihydropterin (R03504, EC 4.1.2.25). Catalysed by 7,8-dihydroneopterin aldolase/epimerase/oxygenase: K4H28_03305.
(8) 6-(Hydroxymethyl)-7,8-dihydropterin => 6-Hydroxymethyl-7,8-dihydropterin diphosphate. ATP + 6-(Hydroxymethyl)-7,8-dihydropterin <=> AMP + 6-Hydroxymethyl-7,8-dihydropterin diphosphate (R03503, EC 2.7.6.3). Catalysed by 2-amino-4-hydroxy-6-hydroxymethyldihydropteridine diphosphokinase: folK (K4H28_09925).
(9) From the product of step 7: 6-(Hydroxymethyl)-7,8-dihydropterin => Dihydropteroate. 6-(Hydroxymethyl)-7,8-dihydropterin + 4-Aminobenzoate <=> Dihydropteroate + H2O (R03066, EC 2.5.1.15). Catalysed by dihydropteroate synthase: folP (K4H28_04190).
(10) From the product of step 8: 6-Hydroxymethyl-7,8-dihydropterin diphosphate => Dihydropteroate. 6-Hydroxymethyl-7,8-dihydropterin diphosphate + 4-Aminobenzoate <=> Diphosphate + Dihydropteroate (R03067, EC 2.5.1.15). Catalysed by dihydropteroate synthase: folP.
(11) Dihydropteroate => Dihydrofolate. ATP + Dihydropteroate + L-Glutamate <=> ADP + Orthophosphate + Dihydrofolate (R02237, EC 6.3.2.12, 6.3.2.17). Catalysed by dihydrofolate synthase / folylpolyglutamate synthase: folC (K4H28_05110).
(12) Dihydrofolate <=> Tetrahydrofolate. Tetrahydrofolate + NAD+ <=> Dihydrofolate + NADH + H+ (R00936, EC 1.5.1.3). Catalysed by dihydrofolate reductase: K4H28_09880. Alternatively: Tetrahydrofolate + NADP+ <=> Dihydrofolate + NADPH + H+ (R00939, EC 1.5.1.3). Catalysed by dihydrofolate reductase: K4H28_09880.

## PreQ1 biosynthesis, GTP => 7-Aminomethyl-7-deazaguanine (module M00988, complete in this genome)
(1) GTP => Formamidopyrimidine nucleoside triphosphate. Reaction R00428 (folE2), as in step 1 of module M00126.
(2) Formamidopyrimidine nucleoside triphosphate => 2,5-Diaminopyrimidine nucleoside triphosphate. Reaction R05046 (folE2), as in step 2 of module M00126.
(3) 2,5-Diaminopyrimidine nucleoside triphosphate => 2,5-Diamino-6-(5'-triphosphoryl-3',4'-trihydroxy-2'-oxopentyl)-amino-4-oxopyrimidine. Reaction R05048 (folE2), as in step 3 of module M00126.
(4) 2,5-Diamino-6-(5'-triphosphoryl-3',4'-trihydroxy-2'-oxopentyl)-amino-4-oxopyrimidine => 7,8-Dihydroneopterin 3'-triphosphate. Reaction R04639 (folE2), as in step 4 of module M00126.
(5) 7,8-Dihydroneopterin 3'-triphosphate => 6-Carboxy-5,6,7,8-tetrahydropterin. 7,8-Dihydroneopterin 3'-triphosphate + H2O <=> 6-Carboxy-5,6,7,8-tetrahydropterin + Acetaldehyde + Triphosphate (R09959, EC 4.1.2.50). Catalysed by 6-pyruvoyltetrahydropterin/6-carboxytetrahydropterin synthase: K4H28_00925.
(6) 6-Carboxy-5,6,7,8-tetrahydropterin => 7-Carboxy-7-carbaguanine. 6-Carboxy-5,6,7,8-tetrahydropterin <=> 7-Carboxy-7-carbaguanine + Ammonia (R10002, EC 4.3.99.3). Catalysed by 7-carboxy-7-deazaguanine synthase: queE (K4H28_14775).
(7) 7-Carboxy-7-carbaguanine => 7-Cyano-7-carbaguanine. 2 ATP + Ammonia + 7-Carboxy-7-carbaguanine <=> 2 AMP + 2 Diphosphate + 7-Cyano-7-carbaguanine (R09978, EC 6.3.4.20). Catalysed by 7-cyano-7-deazaguanine synthase: queC (K4H28_14785).
(8) 7-Cyano-7-carbaguanine => 7-Aminomethyl-7-carbaguanine. 7-Aminomethyl-7-carbaguanine + 2 NADP+ <=> 7-Cyano-7-carbaguanine + 2 NADPH + 2 H+ (R07605, EC 1.7.1.13). Catalysed by 7-cyano-7-deazaguanine reductase: queF (K4H28_06535).

## Molybdenum cofactor biosynthesis, GTP => molybdenum cofactor (module M00880, complete in this genome)
(1) GTP => (8S)-3',8-Cyclo-7,8-dihydroguanosine 5'-triphosphate. GTP + S-Adenosyl-L-methionine + Reduced acceptor <=> (8S)-3',8-Cyclo-7,8-dihydroguanosine 5'-triphosphate + 5'-Deoxyadenosine + L-Methionine + Acceptor (R09394, EC 4.1.99.22). Catalysed by GTP 3',8-cyclase: moaA (K4H28_13205).
(2) (8S)-3',8-Cyclo-7,8-dihydroguanosine 5'-triphosphate => Precursor Z. (8S)-3',8-Cyclo-7,8-dihydroguanosine 5'-triphosphate + H2O <=> Precursor Z + Diphosphate (R11372, EC 4.6.1.17). Catalysed by cyclic pyranopterin monophosphate synthase: moaC (K4H28_13175).
(3) Precursor Z => Molybdopterin. Precursor Z + 2 Thiocarboxy-[sulfur-carrier protein] <=> Molybdopterin + 2 Sulfur-carrier protein (R09395, EC 2.8.1.12). Catalysed by molybdopterin synthase catalytic subunit: moaE (K4H28_13180).
(4) Molybdopterin => Adenylated molybdopterin. ATP + Molybdopterin <=> Diphosphate + Adenylated molybdopterin (R09726, EC 2.7.7.75). Catalysed by molybdopterin adenylyltransferase: mog (K4H28_05340).
(5) Adenylated molybdopterin => Molybdoenzyme molybdenum cofactor. Adenylated molybdopterin + Molybdate <=> Molybdoenzyme molybdenum cofactor + AMP + H2O (R09735, EC 2.10.1.1). Catalysed by molybdopterin molybdotransferase: K4H28_13190.

## Further reactions
- GTP => 2,5-Diamino-6-(5-phospho-D-ribosylamino)pyrimidin-4(3H)-one. GTP + 4 H2O <=> Formate + 2,5-Diamino-6-(5-phospho-D-ribosylamino)pyrimidin-4(3H)-one + 2 Orthophosphate (R00425, EC 3.5.4.25). Catalysed by 3,4-dihydroxy 2-butanone 4-phosphate synthase / GTP cyclohydrolase II: ribB (K4H28_06705).
- 7,8-Dihydroneopterin 3'-triphosphate => 6-Pyruvoyltetrahydropterin. 7,8-Dihydroneopterin 3'-triphosphate <=> 6-Pyruvoyltetrahydropterin + Triphosphate (R04286, EC 4.2.3.12). Catalysed by 6-pyruvoyltetrahydropterin/6-carboxytetrahydropterin synthase: K4H28_00925.
- 7,8-Dihydroneopterin => 7,8-Dihydroxanthopterin. 7,8-Dihydroneopterin + Oxygen <=> 7,8-Dihydroxanthopterin + Formate + Glycolaldehyde (R11037, EC 1.13.11.81). Catalysed by 7,8-dihydroneopterin aldolase/epimerase/oxygenase: K4H28_03305.
- 7,8-Dihydroneopterin <=> 7,8-Dihydromonapterin (R11073, EC 5.1.99.8). Catalysed by 7,8-dihydroneopterin aldolase/epimerase/oxygenase: K4H28_03305.
- Dihydrofolate <=> Folate. Dihydrofolate + NAD+ <=> Folate + NADH + H+ (R02235, EC 1.5.1.3). Catalysed by dihydrofolate reductase: K4H28_09880.
- Folate => Tetrahydrofolate. Tetrahydrofolate + 2 NAD+ <=> Folate + 2 NADH + 2 H+ (R00937, EC 1.5.1.3). Catalysed by dihydrofolate reductase: K4H28_09880.
- Tetrahydrofolate <=> THF-L-glutamate. ATP + Tetrahydrofolate + L-Glutamate <=> ADP + Orthophosphate + THF-L-glutamate (R00942, EC 6.3.2.17). Catalysed by dihydrofolate synthase / folylpolyglutamate synthase: folC.
- Folate => Tetrahydrofolate. Tetrahydrofolate + 2 NADP+ <=> Folate + 2 NADPH + 2 H+ (R00940, EC 1.5.1.3). Catalysed by dihydrofolate reductase: K4H28_09880.
- Dihydrofolate <=> Folate. Dihydrofolate + NADP+ <=> Folate + NADPH + H+ (R02236, EC 1.5.1.3). Catalysed by dihydrofolate reductase: K4H28_09880.
- 4a-Hydroxytetrahydrobiopterin => Dihydrobiopterin. 4a-Hydroxytetrahydrobiopterin <=> Dihydrobiopterin + H2O (R04734, EC 4.2.1.96). Catalysed by 4a-hydroxytetrahydrobiopterin dehydratase: K4H28_10655.
- 7,8-Dihydrobiopterin => Tetrahydrobiopterin. Tetrahydrobiopterin + NADP+ <=> 7,8-Dihydrobiopterin + NADPH + H+ (R11765, EC 1.5.1.3). Catalysed by dihydrofolate reductase: K4H28_09880.
- 4-Amino-4-deoxychorismate => 4-Aminobenzoate. 4-Amino-4-deoxychorismate <=> 4-Aminobenzoate + Pyruvate (R05553, EC 4.1.3.38). Catalysed by 4-amino-4-deoxychorismate lyase: pabC (K4H28_01020).
- Chorismate => 4-Amino-4-deoxychorismate. Chorismate + 2 L-Glutamine + H2O <=> 4-Amino-4-deoxychorismate + 2 L-Glutamate + Ammonia (R12939, EC 2.6.1.123). Catalysed by 4-amino-4-deoxychorismate synthase (2-amino-4-deoxychorismate-forming) component I: K4H28_01015.
- THF-polyglutamate <=> THF-polyglutamate. ATP + THF-polyglutamate(n) + L-Glutamate <=> ADP + Orthophosphate + THF-polyglutamate(n+1) (R04241, EC 6.3.2.17). Catalysed by dihydrofolate synthase / folylpolyglutamate synthase: folC.

## Modules complete in this genome
- Tetrahydrofolate biosynthesis, GTP => THF (M00126)
- Molybdenum cofactor biosynthesis, GTP => molybdenum cofactor (M00880)
- PreQ1 biosynthesis, GTP => 7-Aminomethyl-7-deazaguanine (M00988)
